Protoheme biosynthesis in Methylovorus glucosotrophus SIP3-4

Class: Porphyrin-containing compound metabolism. Proteins placed by automatic annotation (unreviewed entries).

Sub-pathway: protoheme from protoporphyrin-IX
Step 1 of 1: protoporphyrin ferrochelatase (EC 4.98.1.1); coproporphyrin ferrochelatase (EC 4.99.1.9). Genes: hemH (Msip34_1887, C6X6Y6)
  heme b + 2 H(+) = protoporphyrin IX + Fe(2+) [RHEA:22584]
  Fe-coproporphyrin III + 2 H(+) = coproporphyrin III + Fe(2+) [RHEA:49572]

Not placed at a step:
Other members. Genes: Msip34_0031 (C6X7N8)
